Organism: Silvibacterium dinghuense. Proteins placed by automatic annotation (unreviewed entries).

Sub-pathway: acetoacetate and fumarate from L-phenylalanine
Step 4 of 6: homogentisate 1,2-dioxygenase (EC 1.13.11.5). Genes: hmgA (ESZ00_01230, A0A4V1NVP1)
  homogentisate + O2 = 4-maleylacetoacetate + H(+) [RHEA:15449]

Not placed at a step:
Other members. Genes: fahA (ESZ00_01225, A0A4Q1SK74)

Pathway: L-phenylalanine degradation (amino-acid degradation) in Silvibacterium dinghuense.
